One subsystem of EMBL GEMs Chryseobacterium piscicola DSM 21068, a genome-scale metabolic model of Chryseobacterium piscicola DSM 21068: 10 reactions and 6 genes.
The model file names no subsystems; reactions are grouped by the subsystem or pathway that their identifiers have in BiGG, VMH, KEGG or MetaCyc, so a group may be only a fragment of its pathway.

- H2O + Two linked disacharide pentapeptide and tripeptide murein units (uncrosslinked, middle of chain) => D-Alanine + Two linked disacharide tetrapeptide and tripeptide murein units (uncrosslinked, middle of chain) in the periplasm. Murein D,D-carboxypeptidase (murein5p3p) (periplasm) (EC 3.4.16.4), encoded by WP_076451325.1 or WP_076452516.1.
- 2 Undecaprenyl-diphospho-N-acetylmuramoyl-(N-acetylglucosamine)-L-ala-D-glu-meso-2,6-diaminopimeloyl-D-ala-D-ala [cytosol] => 2 H+ [cytosol] + 2 Undecaprenyl diphosphate [cytosol] + Two linked disacharide pentapeptide murein units (uncrosslinked, middle of chain) [periplasm]. Murein polymerizing transglycosylase, encoded by WP_076448699.1 or WP_076448807.1 or WP_076450465.1.
- Two linked disacharide pentapeptide murein units (uncrosslinked, middle of chain) => D-Alanine + Two disacharide linked murein units, pentapeptide crosslinked tetrapeptide (A2pm->D-ala) (middle of chain) in the periplasm. Murein crosslinking transpeptidase 1A:(A2pm->D-ala) (periplasm), encoded by WP_076448699.1 or WP_076449170.1.
- H2O + Two disacharide linked murein units, pentapeptide crosslinked tetrapeptide (A2pm->D-ala) (middle of chain) => D-Alanine + Two disacharide linked murein units, tetrapeptide corsslinked tetrapeptide (A2pm->D-ala) (middle of chain) in the periplasm. Murein D,D-carboxypeptidase (murein5px4p) (periplasm) (EC 3.4.16.4), encoded by WP_076451325.1 or WP_076452516.1.
- Two linked disacharide pentapeptide murein units (uncrosslinked, middle of chain) => D-Alanyl-D-alanine + Two disacharide linked murein units, pentapeptide corsslinked tripeptide (A2pm->A2pm) (middle of chain) in the periplasm. Murein crosslinking transpeptidase 1B:(A2pm->A2pm) (periplasm), encoded by WP_076448699.1 or WP_076449170.1.
- H2O + Two linked disacharide pentapeptide murein units (uncrosslinked, middle of chain) => D-Alanine + Two linked disacharide pentapeptide and tetrapeptide murein units (uncrosslinked, middle of chain) in the periplasm. Murein D,D-carboxypeptidase (murein5p5p) (periplasm) (EC 3.4.16.4), encoded by WP_076451325.1 or WP_076452516.1.
- H2O + Two linked disacharide pentapeptide and tetrapeptide murein units (uncrosslinked, middle of chain) => D-Alanine + Two linked disacharide tetrapeptide murein units (uncrosslinked, middle of chain) in the periplasm. Murein D,D-carboxypeptidase (murein5p4p) (periplasm) (EC 3.4.16.4), encoded by WP_076451325.1 or WP_076452516.1.
- Undecaprenyl-diphospho-N-acetylmuramoyl-(N-acetylglucosamine)-L-ala-D-glu-meso-2,6-diaminopimeloyl-D-ala-D-ala [cytosol] + Two linked disacharide pentapeptide murein units (uncrosslinked, middle of chain) [periplasm] => H+ [cytosol] + Undecaprenyl diphosphate [cytosol] + Three linked disacharide pentapeptide murein units (uncrosslinked, middle of chain) [periplasm]. Murein polymerizing transglycosylase 2 (three linked units), encoded by WP_076448699.1.
- Three linked disacharide pentapeptide murein units (uncrosslinked, middle of chain) => 2 D-Alanine + Three disacharide linked murein units (pentapeptide crosslinked tetrapeptide (A2pm->D-ala) tetrapeptide corsslinked tetrapeptide (A2pm->D-ala)) (middle of chain) in the periplasm. Murein crosslinking transpeptidase 1A:(A2pm->D-ala) (periplasm), encoded by WP_076448699.1 or WP_076449170.1.
- H2O + Three disacharide linked murein units (pentapeptide crosslinked tetrapeptide (A2pm->D-ala) tetrapeptide corsslinked tetrapeptide (A2pm->D-ala)) (middle of chain) => D-Alanine + Three disacharide linked murein units (tetrapeptide crosslinked tetrapeptide (A2pm->D-ala) & tetrapeptide corsslinked tetrapeptide (A2pm->D-ala)) (middle of chain) in the periplasm. Murein D,D-carboxypeptidase (murein5px4px4p) (periplasm) (EC 3.4.16.4), encoded by WP_076451325.1 or WP_076452516.1.

Subsystem: Murein Biosynthesis